Organism: Triticum turgidum
Source: MapMan bin assignment (PLAZA 5.0)

Genes assigned to this bin (2):
- TRITD2Av1G273800
- TRITD2Bv1G237200

MapMan bin: Vesicle trafficking > post-Golgi trafficking > vesicle tethering > Golgin-mediated tethering > golgin (GC2)
Identifier: 22.3.4.10.4
Parent bin: Vesicle trafficking > post-Golgi trafficking > vesicle tethering > Golgin-mediated tethering
